Organism: Staphylococcus pragensis. Proteins placed by automatic annotation (unreviewed entries).

Sub-pathway: L-threonine from L-aspartate
Step 1 of 5: aspartate kinase (EC 2.7.2.4). Genes: E2558_03620 (A0A4Z1BEV3)
  L-aspartate + ATP = 4-phospho-L-aspartate + ADP [RHEA:23776]
Step 2 of 5: aspartate-semialdehyde dehydrogenase (EC 1.2.1.11). Genes: asd (E2558_03625, A0A4Z1BV15)
  L-aspartate 4-semialdehyde + phosphate + NADP(+) = 4-phospho-L-aspartate + NADPH + H(+) [RHEA:24284]
Step 3 of 5: homoserine dehydrogenase (EC 1.1.1.3). Genes: E2558_03340 (A0A4Z1BYU4)
  L-homoserine + NADP(+) = L-aspartate 4-semialdehyde + NADPH + H(+) [RHEA:15761]
Step 4 of 5: homoserine kinase (EC 2.7.1.39). Genes: thrB (E2558_03350, A0A4Z1BHL7)
  L-homoserine + ATP = O-phospho-L-homoserine + ADP + H(+) [RHEA:13985]
Step 5 of 5: threonine synthase (EC 4.2.3.1). Genes: E2558_03345 (A0A4Z1B4N6)
  O-phospho-L-homoserine + H2O = L-threonine + phosphate [RHEA:10840]

Pathway: L-threonine biosynthesis (amino-acid biosynthesis) in Staphylococcus pragensis.
